Pentose phosphate pathway - Halarcobacter ebronensis
KEGG pathway hebr00030
Organism: Halarcobacter ebronensis (Prokaryotes > Bacteria > Campylobacterota > Halarcobacter)
Projected from a reference pathway through KEGG orthologs, so not all of it need apply to this organism.
Class: Metabolism > Carbohydrate metabolism

[Pentose phosphate pathway, non-oxidative phase, fructose-6P => ribose-5P (module M00007, complete in this genome)]
1) D-Fructose 6-phosphate + D-Glyceraldehyde 3-phosphate <=> D-Erythrose 4-phosphate + D-Xylulose 5-phosphate (R01067, EC 2.2.1.1). Catalysed by transketolase: tkt (AEBR_2760), AEBR_2866, AEBR_2867.
2) D-Erythrose 4-phosphate + D-Fructose 6-phosphate <=> Sedoheptulose 7-phosphate + D-Glyceraldehyde 3-phosphate. Sedoheptulose 7-phosphate + D-Glyceraldehyde 3-phosphate <=> D-Erythrose 4-phosphate + D-Fructose 6-phosphate (R08575, EC 2.2.1.2). Catalysed by transaldolase: tal (AEBR_2721).
3) Sedoheptulose 7-phosphate + D-Glyceraldehyde 3-phosphate <=> D-Ribose 5-phosphate + D-Xylulose 5-phosphate (R01641, EC 2.2.1.1). Catalysed by transketolase: tkt, AEBR_2866, AEBR_2867.
4) D-Xylulose 5-phosphate <=> D-Ribulose 5-phosphate. D-Ribulose 5-phosphate <=> D-Xylulose 5-phosphate (R01529, EC 5.1.3.1). Catalysed by ribulose-phosphate 3-epimerase: rpe (AEBR_1994).
5) D-Ribulose 5-phosphate <=> D-Ribose 5-phosphate. D-Ribose 5-phosphate <=> D-Ribulose 5-phosphate (R01056, EC 5.3.1.6). Catalysed by ribose 5-phosphate isomerase B: rpiB (AEBR_0873).

[Entner-Doudoroff pathway, glucose-6P => glyceraldehyde-3P + pyruvate (module M00008, complete in this genome)]
1) beta-D-Glucose 6-phosphate => D-Glucono-1,5-lactone 6-phosphate. beta-D-Glucose 6-phosphate + NADP+ <=> D-Glucono-1,5-lactone 6-phosphate + NADPH + H+ (R02736, EC 1.1.1.363, 1.1.1.49). Catalysed by glucose-6-phosphate 1-dehydrogenase: zwf (AEBR_2392).
2) D-Glucono-1,5-lactone 6-phosphate => 6-Phospho-D-gluconate. D-Glucono-1,5-lactone 6-phosphate + H2O <=> 6-Phospho-D-gluconate (R02035, EC 3.1.1.31). Catalysed by 6-phosphogluconolactonase: pgl (AEBR_2391).
3) 6-Phospho-D-gluconate => 2-Dehydro-3-deoxy-6-phospho-D-gluconate. 6-Phospho-D-gluconate <=> 2-Dehydro-3-deoxy-6-phospho-D-gluconate + H2O (R02036, EC 4.2.1.12). Catalysed by phosphogluconate dehydratase: edd (AEBR_2390).
4) 2-Dehydro-3-deoxy-6-phospho-D-gluconate <=> D-Glyceraldehyde 3-phosphate + Pyruvate (R05605, EC 4.1.2.14). Catalysed by 2-dehydro-3-deoxyphosphogluconate aldolase / (4S)-4-hydroxy-2-oxoglutarate aldolase: eda (AEBR_2389).

[Pentose phosphate pathway (Pentose phosphate cycle) (module M00004, partly present)]
1) beta-D-Glucose 6-phosphate => D-Glucono-1,5-lactone 6-phosphate. Reaction R02736 (zwf), as in step 1 of module M00008. Alternatively: beta-D-Glucose 6-phosphate + NAD+ <=> D-Glucono-1,5-lactone 6-phosphate + NADH + H+ (R10907, EC 1.1.1.363). Catalysed by glucose-6-phosphate 1-dehydrogenase: zwf.
2) D-Glucono-1,5-lactone 6-phosphate => 6-Phospho-D-gluconate. Reaction R02035 (pgl), as in step 2 of module M00008.
3) 6-Phospho-D-gluconate => D-Ribulose 5-phosphate. Reaction R01528 or R10221. No gene is listed for this step.
4) D-Ribulose 5-phosphate <=> D-Xylulose 5-phosphate. Reaction R01529 (rpe), as in step 4 of module M00007.
5) From the product of step 3: D-Ribulose 5-phosphate <=> D-Ribose 5-phosphate. Reaction R01056 (rpiB), as in step 5 of module M00007.
6) D-Ribose 5-phosphate + D-Xylulose 5-phosphate <=> Sedoheptulose 7-phosphate + D-Glyceraldehyde 3-phosphate. Reaction R01641 (tkt, AEBR_2866, AEBR_2867), as in step 3 of module M00007.
7) Sedoheptulose 7-phosphate + D-Glyceraldehyde 3-phosphate <=> D-Erythrose 4-phosphate + D-Fructose 6-phosphate. Reaction R08575 (tal), as in step 2 of module M00007.
8) D-Erythrose 4-phosphate + D-Xylulose 5-phosphate <=> D-Fructose 6-phosphate + D-Glyceraldehyde 3-phosphate. Reaction R01067 (tkt, AEBR_2866, AEBR_2867), as in step 1 of module M00007.
9) D-Fructose 6-phosphate <=> alpha-D-Glucose 6-phosphate. alpha-D-Glucose 6-phosphate <=> D-Fructose 6-phosphate (R13199, EC 5.3.1.9). Catalysed by glucose-6-phosphate isomerase: pgi (AEBR_2388).
10) alpha-D-Glucose 6-phosphate <=> beta-D-Glucose 6-phosphate (R02739, EC 5.3.1.9). Catalysed by glucose-6-phosphate isomerase: pgi.

[Formaldehyde assimilation, ribulose monophosphate pathway (module M00345, partly present)]
1) D-Ribulose 5-phosphate + Formaldehyde <=> D-arabino-Hex-3-ulose 6-phosphate. Reaction R05338. No gene is listed for this step.
2) D-arabino-Hex-3-ulose 6-phosphate <=> D-Fructose 6-phosphate. Reaction R05339. No gene is listed for this step.
3) D-Fructose 6-phosphate => D-Fructose 1,6-bisphosphate. ATP + D-Fructose 6-phosphate <=> ADP + D-Fructose 1,6-bisphosphate (R00756, EC 2.7.1.11). Catalysed by 6-phosphofructokinase 1: pfk (AEBR_2787).
4) D-Fructose 1,6-bisphosphate <=> D-Glyceraldehyde 3-phosphate. D-Fructose 1,6-bisphosphate <=> Glycerone phosphate + D-Glyceraldehyde 3-phosphate (R01068, EC 4.1.2.13). Catalysed by fructose-bisphosphate aldolase, class II: fbaA (AEBR_0543).

[Further reactions]
D-Ribose 5-phosphate <=> 5-Phospho-alpha-D-ribose 1-diphosphate. ATP + D-Ribose 5-phosphate <=> AMP + 5-Phospho-alpha-D-ribose 1-diphosphate (R01049, EC 2.7.6.1). Catalysed by ribose-phosphate pyrophosphokinase: prs (AEBR_0669).
D-Fructose 1,6-bisphosphate => D-Fructose 6-phosphate. D-Fructose 1,6-bisphosphate + H2O <=> D-Fructose 6-phosphate + Orthophosphate (R00762, EC 3.1.3.11). Catalysed by fructose-1,6-bisphosphatase I: fbp1 (AEBR_1539), fbp2 (AEBR_2778).
alpha-D-Glucose 6-phosphate <=> beta-D-Fructose 6-phosphate (R02740, EC 5.3.1.9). Catalysed by glucose-6-phosphate isomerase: pgi.
D-Glycerate => 2-Phospho-D-glycerate. D-Glycerate + ATP <=> 2-Phospho-D-glycerate + ADP (R08572, EC 2.7.1.165). Catalysed by glycerate 2-kinase: AEBR_2396.
alpha-D-Ribose 1-phosphate <=> D-Ribose 5-phosphate (R01057, EC 5.4.2.2). Catalysed by phosphoglucomutase: pgmA (AEBR_2781); phosphomannomutase / phosphoglucomutase: AEBR_0131.
D-Ribose 1,5-bisphosphate => 5-Phospho-alpha-D-ribose 1-diphosphate. D-Ribose 1,5-bisphosphate + ATP <=> 5-Phospho-alpha-D-ribose 1-diphosphate + ADP (R06836, EC 2.7.4.23). Catalysed by ribose 1,5-bisphosphokinase: phnN (AEBR_1458).

[Modules complete in this genome]
PRPP biosynthesis, ribose-5P => PRPP (M00005)
Pentose phosphate pathway, non-oxidative phase, fructose-6P => ribose-5P (M00007)
Entner-Doudoroff pathway, glucose-6P => glyceraldehyde-3P + pyruvate (M00008)
